Pyrimidine metabolism in Nonomuraea candida NRRL B 24552
Subsystem of EMBL GEMs Nonomuraea candida NRRL B 24552, a genome-scale metabolic model of Nonomuraea candida NRRL B 24552. It holds 5 reactions and 4 genes.
The model file names no subsystems; reactions are grouped by the subsystem or pathway that their identifiers have in BiGG, VMH, KEGG or MetaCyc, so a group may be only a fragment of its pathway.

- DCMP + H+ + H2O <=> DUMP + Ammonium in the cytosol. DCMP deaminase (EC 3.5.4.12), encoded by WP_084772377.1.
- CTP + H+ + H2O => Ammonium + UTP in the cytosol. DCTP deaminase (EC 3.5.4.13), encoded by WP_043625379.1.
- H2O + UTP => H+ + Phosphate + UDP in the cytosol. Nucleoside-triphosphatase (UTP) (EC 3.6.1.5), encoded by WP_084773713.1.
- Cytidine + ITP => CMP + H+ + IDP in the cytosol. ITP:cytidine 5'-phosphotransferase (EC 2.7.1.48), encoded by WP_052422531.1.
- ITP + Uridine => H+ + IDP + UMP in the cytosol. Uridine kinase (ITP:Uridine) (EC 2.7.1.48), encoded by WP_052422531.1.